MapMan bin: Photosynthesis > carbon dioxide-bicarbonate interconversion > beta-type carbonic anhydrase
Species: Populus trichocarpa
Database: MapMan bin assignment (PLAZA 5.0)
Identifier: 1.5.2
Parent bin: Photosynthesis > carbon dioxide-bicarbonate interconversion

Genes assigned to this bin (8):
LOC18101694, LOC7453765, LOC7457737, LOC7460782, LOC7468858, LOC7472540, LOC7485034, LOC7496826
